Vesicle trafficking > Golgi-ER retrograde trafficking > Coat protein I (COPI) coatomer machinery > coat protein complex > cargo adaptor F-subcomplex > subunit zeta
Vaccinium macrocarpon, MapMan bin assignment (PLAZA 5.0)

Identifier: 22.2.1.1.4.4
Parent bin: Vesicle trafficking > Golgi-ER retrograde trafficking > Coat protein I (COPI) coatomer machinery > coat protein complex > cargo adaptor F-subcomplex

Genes assigned to this bin (2):
- vmacro23043
- vmacro22234
